Organism: Homo sapiens

Predicted complexes listed under this subunit:
[this subunit], SCAMP1 [hu.MAP]

Subunit: SCAMP3